Pathway: Mismatch repair - Ruminococcus torques
KEGG pathway rto03430
Organism: Ruminococcus torques (Prokaryotes > Bacteria > Clostridia > Mediterraneibacter)
Genes are placed on KEGG's reference pathway by orthology. The organism may not use every step.
Class: Genetic Information Processing > Replication and repair

DNA mismatch repair (MMR) is a highly conserved biological pathway that plays a key role in maintaining genomic stability. MMR corrects DNA mismatches generated during DNA replication, thereby preventing mutations from becoming permanent in dividing cells. MMR also suppresses homologous recombination and was recently shown to play a role in DNA damage signaling. Defects in MMR are associated with genome-wide instability, predisposition to certain types of cancer including HNPCC, resistance to certain chemotherapeutic agents, and abnormalities in meiosis and sterility in mammalian systems. The Escherichia coli MMR pathway has been extensively studied and is well characterized. In E. coli, the mismatch-activated MutS-MutL-ATP complex licenses MutH to incise the nearest unmethylated GATC sequence. UvrD and an exonuclease generate a gap. This gap is filled by pol III and DNA ligase. The GATC sites are then methylated by Dam. Several human MMR proteins have been identified based on their homology to E. coli MMR proteins. These include human homologs of MutS and MutL. Although E. coli MutS and MutL proteins are homodimers, human MutS and MutL homologs are heterodimers. The role of hemimethylated dGATC sites as a signal for strand discrimination is not conserved from E. coli to human. Human MMR is presumed to be nick-directed in vivo, and is thought to discriminate daughter and template strands using a strand-specific nick.

Genes:
  RTO_21550: DNA mismatch repair protein MutS [K03555]
  RTO_00500: MutS2 family protein [K07456]
  RTO_21540: DNA mismatch repair protein MutL [K03572]
  RTO_16020: Superfamily I DNA and RNA helicases [K03657; EC 5.6.2.4]
  RTO_17250: Superfamily I DNA and RNA helicases [K03657; EC 5.6.2.4]
  RTO_21760: Superfamily I DNA and RNA helicases [K03657; EC 5.6.2.4]
  RTO_31420: Superfamily I DNA and RNA helicases [K03657; EC 5.6.2.4]
  RTO_19700: exodeoxyribonuclease VII, large subunit [K03601; EC 3.1.11.6]
  RTO_19710: Exonuclease VII small subunit. [K03602; EC 3.1.11.6]
  RTO_07400: exonuclease RecJ [K07462; EC 3.1.-.-]
  RTO_00400: single-strand binding protein [K03111]
  RTO_01880: single-strand binding protein [K03111]
  RTO_28820: single stranded DNA-binding protein (ssb) [K03111]
  RTO_23110: DNA polymerase III catalytic subunit, DnaE type [K02337; EC 2.7.7.7]
  RTO_02460: DNA polymerase III, beta subunit [K02338; EC 2.7.7.7]
  RTO_02200: DNA polymerase III, subunits gamma and tau [K02343; EC 2.7.7.7]
  RTO_26490: DNA polymerase III, delta subunit [K02340; EC 2.7.7.7]
  RTO_23610: hypothetical protein [K02341; EC 2.7.7.7]
  RTO_03410: exonuclease, DNA polymerase III, epsilon subunit family [K02342; EC 2.7.7.7]
  RTO_01860: DNA polymerase III, epsilon subunit and related 3'-5' exonucleases [K02342; EC 2.7.7.7]
  RTO_05460: DNA ligase, NAD-dependent [K01972; EC 6.5.1.2]
